L-cysteine biosynthesis in Acidithiobacillus ferridurans

Class: Amino-acid biosynthesis. Proteins placed by automatic annotation (unreviewed entries).

Sub-pathway: L-cysteine from L-serine
Step 2 of 2: cysteine synthase (EC 2.5.1.47). Genes: AFERRID_07840 (A0A2Z6IGR4)
  O-acetyl-L-serine + hydrogen sulfide = L-cysteine + acetate [RHEA:14829]
